1,4-dihydroxy-2-naphthoate biosynthesis in Kineosphaera limosa NBRC 100340

Class: Quinol/quinone metabolism. Proteins placed by automatic annotation (unreviewed entries).

Sub-pathway: 1,4-dihydroxy-2-naphthoate from chorismate
Step 2 of 7: 2-succinyl-5-enolpyruvyl-6-hydroxy-3-cyclohexene-1-carboxylic-acid synthase (EC 2.2.1.9). Genes: menD (KILIM_003_00380, K6WJZ2)
  isochorismate + 2-oxoglutarate + H(+) = 5-enolpyruvoyl-6-hydroxy-2-succinyl-cyclohex-3-ene-1-carboxylate + CO2 [RHEA:25593]
Step 4 of 7: o-succinylbenzoate synthase (EC 4.2.1.113). Genes: menC (KILIM_039_00200, K6WRK0)
  (1R,6R)-6-hydroxy-2-succinyl-cyclohexa-2,4-diene-1-carboxylate = 2-succinylbenzoate + H2O [RHEA:10196]
Step 6 of 7: 1,4-dihydroxy-2-naphthoyl-CoA synthase (EC 4.1.3.36). Genes: menB (KILIM_039_00230, K6XCB9)
  2-succinylbenzoyl-CoA + H(+) = 1,4-dihydroxy-2-naphthoyl-CoA + H2O [RHEA:26562]
